Clusters of the STRING functional association network
Organism: Streptomyces canus

Inositol phosphate metabolism, and Fructose-bisphosphate aldolase activity: AQJ46_09970, KUN73053.1, KUN73054.1, KUN73055.1, KUN73056.1, iolG, KUN61757.1, KUN61346.1, KUN59205.1, KUN59206.1, KUN59207.1, KUN59208.1, KUN59210.1, KUN59211.1, iolG-2, KUN59213.1, KUN59099.1, iolG-3, KUN59102.1
Mixed, incl. Acetyl-CoA carboxylase, and D-ala D-ala ligase C-terminus: KUN73457.1, KUN73458.1, KUN73459.1, KUN73460.1, KUN69772.1, KUN69774.1, KUN69775.1, KUN69776.1, KUN69777.1, KUN69778.1, KUN60863.1
Mixed, incl. Inositol 2-dehydrogenase activity, and KduI/IolB family: KUN73053.1, KUN73054.1, KUN73055.1, KUN73056.1, KUN59099.1, iolG-3, KUN59102.1
Mixed, incl. D-ala D-ala ligase C-terminus, and Methylcrotonoyl-CoA carboxylase beta chain MCCB/AccD1-like: KUN69772.1, KUN69774.1, KUN69775.1, KUN69776.1, KUN69777.1, KUN69778.1
Mixed, incl. KduI/IolB family, and 5-Dehydro-2-deoxygluconokinase: KUN59205.1, KUN59206.1, KUN59207.1, KUN59208.1, KUN59210.1, iolG-2, KUN59213.1
Mixed, incl. Glucose/Sorbosone dehydrogenase, and 3-keto-disaccharide hydrolase: KUN61600.1, KUN61601.1, KUN61602.1, KUN58170.1, KUN58171.1, KUN58172.1, KUN58173.1, KUN58174.1, AQJ46_50795, KUN52156.1, AQJ46_50810, KUN52158.1, KUN52159.1, KUN52164.1, KUN52160.1, KUN52161.1, KUN52162.1
Mixed, incl. PKD/Chitinase domain, and Xylose isomerase-like TIM barrel: KUN58170.1, AQJ46_50795, KUN52156.1, AQJ46_50810, KUN52158.1, KUN52159.1, KUN52164.1, KUN52160.1, KUN52161.1, KUN52162.1
Mixed, incl. TatD related DNase, and AP endonuclease 2, zinc binding site: KUN52158.1, KUN52159.1, KUN52164.1, KUN52160.1, KUN52161.1
Mixed, incl. Aldolase/RraA, and Alpha/beta hydrolase fold-3: KUN59434.1, KUN59435.1, KUN59436.1, KUN59437.1, KUN59438.1
Mixed, incl. Carbamoyltransferase, and Methionine adenosyltransferase activity: KUN57801.1, KUN57803.1, KUN57804.1, KUN57805.1, KUN57806.1
Acetyl-CoA carboxylase carboxyl transferase, beta subunit, and propionyl-CoA carboxylase activity: KUN73457.1, KUN73458.1, KUN73459.1, KUN73460.1, KUN60863.1
Mixed, incl. Protein targeting to ER, and Cobaltochelatase activity: KUN60024.1, KUN60025.1, KUN60026.1, KUN60034.1, KUN60028.1, KUN60029.1, KUN60030.1
Mixed, incl. Enolase C-terminal domain-like, and Ascorbate and aldarate metabolism: KUN74076.1, KUN74411.1, KUN74412.1, KUN74413.1, KUN74414.1, KUN74415.1, KUN74416.1, KUN74417.1, KUN74418.1, KUN74419.1, KUN72933.1, KUN72934.1, KUN72506.1, KUN72507.1, KUN72508.1, KUN72628.1, KUN72509.1, KUN72510.1, KUN72511.1, KUN72513.1, KUN72514.1, KUN72515.1, KUN72516.1, KUN72629.1, KUN72329.1, KUN72330.1, KUN72331.1, KUN72337.1, KUN71156.1, KUN68896.1, KUN68897.1, KUN68899.1, KUN68900.1, KUN68901.1, KUN68902.1, KUN67187.1, KUN67188.1, KUN61262.1, KUN59216.1, KUN58979.1, KUN58980.1, KUN58981.1, KUN58982.1, KUN58983.1, KUN59014.1, KUN59015.1, KUN59016.1, KUN59017.1, KUN59018.1, KUN59019.1, KUN59020.1, KUN59021.1, KUN59022.1, KUN58577.1, gudD
Mixed, incl. Glucarate metabolic process, and Mandelate racemase/muconate lactonizing enzyme, N-terminal domain: KUN74076.1, KUN72933.1, KUN72934.1, KUN72329.1, KUN72330.1, KUN72331.1, KUN72337.1, KUN71156.1, KUN68896.1, KUN68897.1, KUN68899.1, KUN68900.1, KUN68901.1, KUN68902.1, KUN67187.1, KUN67188.1, KUN61262.1, KUN59014.1, KUN59015.1, KUN59016.1, KUN59017.1, KUN59018.1, KUN59019.1, KUN59020.1, KUN59021.1, KUN59022.1, KUN58577.1, gudD
Mixed, incl. Glucarate metabolic process, and Mandelate racemase/muconate lactonizing enzyme, N-terminal domain: KUN74076.1, KUN72933.1, KUN72934.1, KUN72329.1, KUN72330.1, KUN72331.1, KUN72337.1, KUN71156.1, KUN68896.1, KUN68897.1, KUN68899.1, KUN68900.1, KUN68901.1, KUN68902.1, KUN67187.1, KUN67188.1, KUN61262.1, KUN58577.1, gudD
Mixed, incl. Glucarate metabolic process, and BFD-like [2Fe-2S]-binding domain: KUN72933.1, KUN72934.1, KUN71156.1, KUN68896.1, KUN68897.1, KUN68899.1, KUN68900.1, KUN68901.1, KUN68902.1, KUN67187.1, KUN67188.1, KUN61262.1, KUN58577.1, gudD
Glucarate metabolic process: KUN71156.1, KUN67187.1, KUN67188.1, KUN61262.1, gudD
Mixed, incl. BFD-like [2Fe-2S]-binding domain, and Amino-acid racemase activity: KUN68897.1, KUN68899.1, KUN68900.1, KUN68901.1, KUN68902.1
Mixed, incl. Ferritin-like, and D-galactonate dehydratase DgoD-like: KUN74076.1, KUN72329.1, KUN72330.1, KUN72331.1, KUN72337.1
Mixed, incl. KDPG/KHG aldolase, and SMP-30/Gluconolactonase/LRE-like region: KUN59017.1, KUN59018.1, KUN59019.1, KUN59020.1, KUN59021.1
Mixed, incl. LUD domain, and Fructose and mannose metabolism: KUN74411.1, KUN74412.1, KUN74413.1, KUN74414.1, KUN74415.1, KUN74416.1, KUN74417.1, KUN74418.1, KUN74419.1, KUN72506.1, KUN72507.1, KUN72508.1, KUN72628.1, KUN72509.1, KUN72510.1, KUN72511.1, KUN72513.1, KUN72514.1, KUN72515.1, KUN72516.1, KUN72629.1, KUN59216.1, KUN58979.1, KUN58980.1, KUN58981.1, KUN58982.1, KUN58983.1
Mixed, incl. L-fuconate dehydratase, and D-threo-aldose 1-dehydrogenase-like: KUN74411.1, KUN74412.1, KUN74413.1, KUN74414.1, KUN74415.1, KUN74416.1, KUN74417.1, KUN74418.1, KUN74419.1, KUN59216.1, KUN58979.1, KUN58980.1, KUN58981.1, KUN58982.1, KUN58983.1
Mixed, incl. L-fuconate dehydratase, and Lignin catabolic process: KUN74414.1, KUN74415.1, KUN74416.1, KUN74417.1, KUN74418.1
Mixed, incl. L-fuconate dehydratase, and D-threo-aldose 1-dehydrogenase-like: KUN58979.1, KUN58980.1, KUN58981.1, KUN58982.1, KUN58983.1
Methylmalonyl-CoA mutase, and SIMIBI class G3E GTPase, ArgK/MeaB: KUN73597.1, KUN73090.1, AQJ46_20030, KUN68853.1, KUN68854.1, KUN61290.1, icmF, KUN57658.1, KUN57673.1, KUN57675.1
Mixed, incl. LUD domain, and Lignin catabolic process: KUN72506.1, KUN72507.1, KUN72508.1, KUN72628.1, KUN72509.1, KUN72510.1, KUN72511.1, KUN72513.1, KUN72514.1, KUN72515.1, KUN72516.1, KUN72629.1
Mixed, incl. LUD domain, and Lignin catabolic process: KUN72506.1, KUN72507.1, KUN72508.1, KUN72628.1, KUN72509.1, KUN72510.1, KUN72511.1
Methylmalonyl-CoA mutase: AQJ46_20030, KUN68853.1, KUN68854.1, KUN61290.1, icmF
Mixed, incl. L-rhamnose mutarotase, and L-rhamnonate dehydratase-like: KUN72513.1, KUN72514.1, KUN72515.1, KUN72516.1, KUN72629.1
Transcriptional regulator LacI/GalR-like, sensor domain: KUN74085.1, KUN74839.1, KUN74378.1, KUN74897.1, KUN73135.1, KUN73137.1, KUN72980.1, KUN73039.1, KUN72525.1, KUN72555.1, KUN72556.1, KUN72610.1, KUN72332.1, KUN72505.1, KUN70789.1, KUN70790.1, KUN68931.1, KUN68939.1, AQJ46_20525, KUN68944.1, KUN69101.1, KUN69102.1, KUN68034.1, KUN68035.1, KUN64890.1, KUN64725.1, KUN63740.1, KUN63711.1, KUN61604.1, KUN61362.1, KUN61363.1, KUN60333.1, KUN60334.1, KUN60414.1, KUN60463.1, KUN59412.1, KUN59413.1, KUN59416.1, KUN59452.1, KUN59232.1, KUN59204.1, KUN59222.1, KUN58994.1, KUN59092.1, KUN58584.1, KUN58598.1, KUN57967.1, KUN57856.1, KUN57387.1, AQJ46_50060
Transcriptional regulator LacI/GalR-like, sensor domain: KUN74085.1, KUN74839.1, KUN74378.1, KUN74897.1, KUN72980.1, KUN73039.1, KUN72525.1, KUN72555.1, KUN72556.1, KUN72610.1, KUN72332.1, KUN72505.1, KUN70789.1, KUN70790.1, KUN68931.1, KUN68939.1, AQJ46_20525, KUN68944.1, KUN68034.1, KUN68035.1, KUN64890.1, KUN64725.1, KUN63740.1, KUN63711.1, KUN61604.1, KUN61362.1, KUN61363.1, KUN60414.1, KUN60463.1, KUN59412.1, KUN59413.1, KUN59416.1, KUN59452.1, KUN59232.1, KUN59204.1, KUN59222.1, KUN58994.1, KUN59092.1, KUN58584.1, KUN58598.1, KUN57967.1, KUN57856.1, KUN57387.1, AQJ46_50060
Transcriptional regulator LacI/GalR-like, sensor domain: KUN74085.1, KUN74839.1, KUN74378.1, KUN74897.1, KUN72980.1, KUN73039.1, KUN72525.1, KUN72555.1, KUN72556.1, KUN72610.1, KUN72332.1, KUN72505.1, KUN68931.1, KUN68939.1, KUN68034.1, KUN68035.1, KUN64890.1, KUN64725.1, KUN63740.1, KUN63711.1, KUN61604.1, KUN61362.1, KUN61363.1, KUN59412.1, KUN59413.1, KUN59416.1, KUN59452.1, KUN59232.1, KUN59204.1, KUN59222.1, KUN58994.1, KUN59092.1, KUN58584.1, KUN58598.1, KUN57967.1, KUN57856.1, KUN57387.1, AQJ46_50060
Transcriptional regulator LacI/GalR-like, sensor domain: KUN74085.1, KUN74839.1, KUN74378.1, KUN74897.1, KUN73039.1, KUN72525.1, KUN72555.1, KUN72556.1, KUN72610.1, KUN68931.1, KUN68939.1, KUN64890.1, KUN64725.1, KUN63740.1, KUN63711.1, KUN61604.1, KUN61362.1, KUN61363.1, KUN59412.1, KUN59413.1, KUN59416.1, KUN59452.1, KUN59232.1, KUN59204.1, KUN59222.1, KUN58994.1, KUN59092.1, KUN58584.1, KUN58598.1, KUN57967.1, KUN57856.1, KUN57387.1, AQJ46_50060
Transcriptional regulator LacI/GalR-like, sensor domain: KUN74085.1, KUN74378.1, KUN73039.1, KUN72525.1, KUN72555.1, KUN72556.1, KUN72610.1, KUN68931.1, KUN64890.1, KUN64725.1, KUN63740.1, KUN63711.1, KUN61362.1, KUN61363.1, KUN59412.1, KUN59413.1, KUN59416.1, KUN59452.1, KUN59232.1, KUN59204.1, KUN59222.1, KUN58994.1, KUN59092.1, KUN58584.1, KUN58598.1, KUN57967.1, KUN57387.1, AQJ46_50060
Transcriptional regulator LacI/GalR-like, sensor domain: KUN74085.1, KUN74378.1, KUN73039.1, KUN72525.1, KUN72555.1, KUN72556.1, KUN68931.1, KUN64890.1, KUN64725.1, KUN63740.1, KUN61362.1, KUN61363.1, KUN59412.1, KUN59413.1, KUN59416.1, KUN59452.1, KUN59222.1, KUN58994.1, KUN58584.1, KUN58598.1, KUN57967.1, KUN57387.1, AQJ46_50060
LacI-type HTH domain: KUN74378.1, KUN73039.1, KUN68931.1, KUN64890.1, KUN64725.1, KUN63740.1, KUN61362.1, KUN61363.1, KUN59412.1, KUN59413.1, KUN59416.1, KUN59452.1, KUN58994.1, KUN58598.1, KUN57387.1, AQJ46_50060
Bacterial regulatory proteins, lacI family, and Periplasmic binding protein-like domain: KUN61362.1, KUN59416.1, KUN59452.1, KUN58598.1, AQJ46_50060
LacI-type HTH domain: KUN68931.1, KUN64890.1, KUN64725.1, KUN63740.1, KUN59412.1, KUN58994.1, KUN57387.1
Periplasmic binding protein-like domain: KUN74085.1, KUN72525.1, KUN72555.1, KUN72556.1, KUN58584.1
Mixed, incl. Pentose catabolic process, and S-adenosylmethionine cycle: KUN73104.1, KUN72837.1, KUN72720.1, araB, araD, KUN72097.1, KUN71224.1, xylA, xylB, KUN67266.1, mtnA, mtnB, mtnC, mtnD, mtnK, araD-2, araB-2, KUN61696.1, KUN61697.1, KUN61698.1, KUN61699.1, KUN60355.1, mtnA-2, AQJ46_40610, KUN59177.1, AQJ46_42500, KUN58944.1, KUN58945.1, KUN58947.1, KUN58948.1, KUN58949.1, KUN58950.1, KUN58951.1, KUN58624.1, KUN51011.1
